Warburg-Cinotti Syndrome
Mus musculus, Rat Genome Database disease ontology annotations

A disease characterized by progressive corneal neovascularization, keloid formation, chronic skin ulcers, wasting of subcutaneous tissue, flexion contractures of the fingers, and acroosteolysis.

Identifier: DOID:9000662
Synonyms: WRCN
Parent terms: is a corneal neovascularization; is a Keloid; is a Acro-Osteolysis; is a Contracture
Evidence codes: ISO sequence orthology

Genes annotated directly (1):
- Ddr2 (discoidin domain receptor family, member 2): ISO from OMIM; ISO from ClinVar PMID:17576681
